Organism: Limnobaculum parvum. Proteins placed by automatic annotation (unreviewed entries).

Sub-pathway: glycerone phosphate from L-rhamnose
Step 1 of 3: L-rhamnose isomerase (EC 5.3.1.14). Genes: rhaA (HYN51_09135, A0A2Y9TYA7)
  L-rhamnopyranose = L-rhamnulose [RHEA:23160]
Step 2 of 3: rhamnulokinase (EC 2.7.1.5). Genes: rhaB (HYN51_09140, A0A2Y9TY75)
  L-rhamnulose + ATP = L-rhamnulose 1-phosphate + ADP + H(+) [RHEA:20117]
Step 3 of 3: rhamnulose-1-phosphate aldolase (EC 4.1.2.19). Genes: rhaD (HYN51_09130, A0A2Y9TYC0)
  L-rhamnulose 1-phosphate = (S)-lactaldehyde + dihydroxyacetone phosphate [RHEA:19689]

Pathway: L-rhamnose degradation (carbohydrate degradation) in Limnobaculum parvum.
